Type I polyketide structures - Streptomyces dangxiongensis
KEGG pathway sdd01052
Organism: Streptomyces dangxiongensis (Prokaryotes > Bacteria > Actinomycetota > Streptomyces)
The steps and any description are KEGG's general ones. This genome's genes are matched to them by orthology.
Class: Metabolism > Metabolism of terpenoids and polyketides

Genes
- D9753_04200: 3-amino-5-hydroxybenzoic acid synthase [K15466]
- D9753_04690: hypothetical protein [K15466]
- D9753_04230: acyltransferase domain-containing protein [K15670; EC 6.2.1.74]
- D9753_04225: SDR family NAD(P)-dependent oxidoreductase [K15671]
- D9753_04155: bifunctional 3-(3-hydroxy-phenyl)propionate/3-hydroxycinnamic acid hydroxylase [K16022]
- D9753_04685: bifunctional 3-(3-hydroxy-phenyl)propionate/3-hydroxycinnamic acid hydroxylase [K16022]
